Transport in Deinococcus hopiensis KR 140
Subsystem of EMBL GEMs Deinococcus hopiensis KR 140, a genome-scale metabolic model of Deinococcus hopiensis KR 140. It holds 63 reactions and 61 genes.
The model file names no subsystems; reactions are grouped by the subsystem or pathway that their identifiers have in BiGG, VMH, KEGG or MetaCyc, so a group may be only a fragment of its pathway.

1. 2 Phosphoglycolate transport inout via proton symport
   H+ [extracellular space] + 2-Phosphoglycolate [extracellular space] <=> 2-Phosphoglycolate [cytosol] + H+ [cytosol]

2. 3  AMP transport inout via proton symport
   3'-AMP [extracellular space] + H+ [extracellular space] <=> H+ [cytosol] + 3'-AMP [cytosol]

3. 3  CMP transport in via proton symport
   3'-cmp [extracellular space] + H+ [extracellular space] <=> H+ [cytosol] + 3'-cmp [cytosol]

4. Guanosine 3  phsophate transport inout via proton symport
   3'-GMP [extracellular space] + H+ [extracellular space] <=> H+ [cytosol] + 3'-GMP [cytosol]

5. 3  UMP transport in via proton symport
   3'-UMP [extracellular space] + H+ [extracellular space] <=> H+ [cytosol] + 3'-UMP [cytosol]

6. L-alanine transport via ABC system
   ATP [cytosol] + H2O [cytosol] + L-Alanine [extracellular space] => ADP [cytosol] + L-Alanine [cytosol] + H+ [cytosol] + Phosphate [cytosol]
   Genes: WP_084045489.1 and WP_084046277.1 and WP_084049207.1 and WP_084049208.1 and WP_084049209.1

7. L-arabinose transport via ABC system, EC 3.6.3.17
   ATP [cytosol] + H2O [cytosol] + L-Arabinose [extracellular space] => ADP [cytosol] + L-Arabinose [cytosol] + H+ [cytosol] + Phosphate [cytosol]
   Genes: WP_084045949.1 or (WP_084051443.1 and WP_084051444.1 and WP_084051477.1)

8. L asparagine reversible transport via proton symport
   L-Asparagine [extracellular space] + H+ [extracellular space] <=> L-Asparagine [cytosol] + H+ [cytosol]

9. Butanesulfonate transport via ABC system
   ATP [cytosol] + H2O [cytosol] + Butanesulfonate [extracellular space] => ADP [cytosol] + H+ [cytosol] + Phosphate [cytosol] + Butanesulfonate [cytosol]

10. Calcium transport inout via proton antiporter
   Calcium [cytosol] + H+ [extracellular space] <=> H+ [cytosol] + Calcium [extracellular space]
   Genes: WP_084047933.1

11. Cadmium transport out via ABC system, EC 3.6.3.46
   ATP [cytosol] + Cadmium [cytosol] + H2O [cytosol] => ADP [cytosol] + H+ [cytosol] + Phosphate [cytosol] + Cadmium [extracellular space]
   Genes: WP_084049560.1

12. Cobalt (Co+2) transport via diffusion (extracellular to cytoplasm)
   Co2+ [cytosol] <=> Co2+ [extracellular space]

13. Chromate transport out via proton antiport
   H+ [extracellular space] + Chromate [cytosol] => H+ [cytosol] + Chromate [extracellular space]

14. Copper export via ATPase, EC 3.6.3.4
   ATP [cytosol] + Cu2+ [cytosol] + H2O [cytosol] => ADP [cytosol] + H+ [cytosol] + Phosphate [cytosol] + Cu2+ [extracellular space]
   Genes: WP_084045414.1 or WP_084046726.1

15. Diacetyl transport out via proton antiport
   H+ [extracellular space] + Diacetyl [cytosol] => H+ [cytosol] + Diacetyl [extracellular space]

16. Dextrin transport in via proton symport
   H+ [extracellular space] + Dextrin [extracellular space] => H+ [cytosol] + Dextrin [cytosol]

17. Dihydroxyacetone transport via facilitated diffusion
   Dihydroxyacetone [extracellular space] <=> Dihydroxyacetone [cytosol]

18. Ethanesulfonate transport via ABC system
   ATP [cytosol] + H2O [cytosol] + Ethanesulfonate [extracellular space] => ADP [cytosol] + H+ [cytosol] + Phosphate [cytosol] + Ethanesulfonate [cytosol]

19. Iron (II) transport via ABC system
   ATP [cytosol] + H2O [cytosol] + Fe2+ [extracellular space] => ADP [cytosol] + Fe2+ [cytosol] + H+ [cytosol] + Phosphate [cytosol]
   Genes: WP_084049138.1 or (WP_084049137.1 and WP_084049138.1)

20. D-fructose transport via PEP:Pyr PTS
   Phosphoenolpyruvate [cytosol] + D-Fructose [extracellular space] => D-Fructose 1-phosphate [cytosol] + Pyruvate [cytosol]
   Genes: WP_084047539.1 and WP_084047540.1

21. D-galactose transport via ABC system, EC 3.6.3.17
   ATP [cytosol] + H2O [cytosol] + D-Galactose [extracellular space] => ADP [cytosol] + D-Galactose [cytosol] + H+ [cytosol] + Phosphate [cytosol]
   Genes: WP_084045939.1 and WP_084049241.1 and WP_084049242.1

22. D-galactonate transport via proton symport, reversible
   D-Galactonate [extracellular space] + H+ [extracellular space] <=> D-Galactonate [cytosol] + H+ [cytosol]

23. D galactose transport in via proton symport
   D-Galactose [extracellular space] + H+ [extracellular space] => D-Galactose [cytosol] + H+ [cytosol]
   Genes: WP_084045227.1 or WP_084051004.1

24. D-glucose transport via ABC system, EC 3.6.3.17
   ATP [cytosol] + H2O [cytosol] + D-Glucose [extracellular space] => ADP [cytosol] + D-Glucose [cytosol] + H+ [cytosol] + Phosphate [cytosol]
   Genes: (WP_084045939.1 and WP_084049241.1 and WP_084049242.1) or (WP_084048638.1 and WP_084048639.1 and WP_084049221.1)

25. L-glutamine transport via ABC system, EC 3.6.3.21
   ATP [cytosol] + H2O [cytosol] + L-Glutamine [extracellular space] => ADP [cytosol] + L-Glutamine [cytosol] + H+ [cytosol] + Phosphate [cytosol]
   Genes: (WP_084045870.1 and WP_084048234.1 and WP_084049219.1) or (WP_084048235.1 and WP_084049216.1 and WP_084049218.1 and WP_084050904.1)

26. L-glutamate transport via ABC system, EC 3.6.3.21
   ATP [cytosol] + H2O [cytosol] + L-Glutamate [extracellular space] => ADP [cytosol] + L-Glutamate [cytosol] + H+ [cytosol] + Phosphate [cytosol]
   Genes: WP_084048235.1 and WP_084048829.1

27. Glucan transport via ATP transporter
   ATP [cytosol] + H2O [cytosol] + Beta-1,3/1,4-glucan (Barley, n=6, Glc beta1->3,4 Glc) [extracellular space] => ADP [cytosol] + H+ [cytosol] + Phosphate [cytosol] + Beta-1,3/1,4-glucan (Barley, n=6, Glc beta1->3,4 Glc) [cytosol]

28. Glucan transport via ATP transporter
   ATP [cytosol] + H2O [cytosol] + Beta-1,3/1,4-glucan (Barley, n=4, Glc beta1->3,4 Glc) [extracellular space] => ADP [cytosol] + H+ [cytosol] + Phosphate [cytosol] + Beta-1,3/1,4-glucan (Barley, n=4, Glc beta1->3,4 Glc) [cytosol]

29. Glycine betaine transport via proton symport, reversible
   Glycine betaine [extracellular space] + H+ [extracellular space] <=> Glycine betaine [cytosol] + H+ [cytosol]

30. Sn-Glycerol 3-phosphate transport via ABC system, EC 3.6.3.20
   ATP [cytosol] + H2O [cytosol] + Glycerol 3-phosphate [extracellular space] => ADP [cytosol] + Glycerol 3-phosphate [cytosol] + H+ [cytosol] + Phosphate [cytosol]
   Genes: (WP_084051351.1 and WP_084051352.1 and WP_084051353.1) or (WP_084045814.1 and WP_084048260.1 and WP_084048637.1 and WP_084051353.1)

31. Hexanesulfonate transport via ABC system
   ATP [cytosol] + H2O [cytosol] + Hexanesulfonate [extracellular space] => ADP [cytosol] + H+ [cytosol] + Phosphate [cytosol] + Hexanesulfonate [cytosol]

32. Mercury transport
   Hg2+ [extracellular space] <=> Hg2+ [cytosol]
   Genes: WP_084048114.1

33. L-isoleucine transport via ABC system
   ATP [cytosol] + H2O [cytosol] + L-Isoleucine [extracellular space] => ADP [cytosol] + H+ [cytosol] + L-Isoleucine [cytosol] + Phosphate [cytosol]
   Genes: WP_084045489.1 and WP_084046277.1 and WP_084049207.1 and WP_084049208.1 and WP_084049209.1

34. Inositol transport in via proton symport
   H+ [extracellular space] + Myo-Inositol [extracellular space] <=> H+ [cytosol] + Myo-Inositol [cytosol]

35. Isethionate transport via ABC system
   ATP [cytosol] + H2O [cytosol] + Isethionate [extracellular space] => ADP [cytosol] + H+ [cytosol] + Phosphate [cytosol] + Isethionate [cytosol]

36. Potassium transport via uniport (facilitated diffusion)
   Potassium [extracellular space] => Potassium [cytosol]
   Genes: WP_084048494.1

37. Lactose transport via PEP:Pyr PTS
   Phosphoenolpyruvate [cytosol] + Lactose [extracellular space] => Pyruvate [cytosol] + Lactose-6-phosphate [cytosol]

38. Lactose transport via ABC system (import)
   ATP [cytosol] + H2O [cytosol] + Lactose [extracellular space] => ADP [cytosol] + H+ [cytosol] + Lactose [cytosol] + Phosphate [cytosol]
   Genes: WP_084045122.1 and WP_084045123.1 and WP_084045474.1

39. L-leucine transport via ABC system
   ATP [cytosol] + H2O [cytosol] + L-Leucine [extracellular space] => ADP [cytosol] + H+ [cytosol] + L-Leucine [cytosol] + Phosphate [cytosol]
   Genes: WP_084045489.1 and WP_084046277.1 and WP_084049207.1 and WP_084049208.1 and WP_084049209.1

40. Laminoribiose transport via ABC-transporter
   ATP [cytosol] + H2O [cytosol] + Laminaribiose [extracellular space] => ADP [cytosol] + H+ [cytosol] + Phosphate [cytosol] + Laminaribiose [cytosol]
   Genes: WP_084045939.1 and WP_084049241.1 and WP_084049242.1

41. L lysine transport out via proton antiport reversible
   L-Lysine [cytosol] + H+ [extracellular space] => H+ [cytosol] + L-Lysine [extracellular space]
   Genes: WP_084049523.1

42. Maltose transport via ABC system, EC 3.6.3.19
   ATP [cytosol] + H2O [cytosol] + Maltose [extracellular space] => ADP [cytosol] + H+ [cytosol] + Maltose [cytosol] + Phosphate [cytosol]
   Genes: (WP_084045939.1 and WP_084049241.1 and WP_084049242.1) or (WP_084048638.1 and WP_084048639.1 and WP_084049221.1)

43. MALTHPabc
   ATP [cytosol] + H2O [cytosol] + Maltoheptaose [extracellular space] => ADP [cytosol] + H+ [cytosol] + Maltoheptaose [cytosol] + Phosphate [cytosol]
   Genes: WP_084048638.1 and WP_084048639.1 and WP_084049221.1

44. Maltotriose transport via ABC system, EC 3.6.3
   ATP [cytosol] + H2O [cytosol] + Maltotriose [extracellular space] => ADP [cytosol] + H+ [cytosol] + Maltotriose [cytosol] + Phosphate [cytosol]
   Genes: WP_084045939.1 and WP_084049241.1 and WP_084049242.1

45. Mannotetraose transport via ABC transporter
   ATP [cytosol] + H2O [cytosol] + Mannotetraose [extracellular space] => ADP [cytosol] + H+ [cytosol] + Phosphate [cytosol] + Mannotetraose [cytosol]

46. Melibiose transport via ABC system (import)
   ATP [cytosol] + H2O [cytosol] + Melibiose [extracellular space] => ADP [cytosol] + H+ [cytosol] + Melibiose [cytosol] + Phosphate [cytosol]
   Genes: WP_084045939.1 and WP_084049241.1 and WP_084049242.1

47. L-methionine transport via ABC system
   ATP [cytosol] + H2O [cytosol] + L-Methionine [extracellular space] => ADP [cytosol] + H+ [cytosol] + L-Methionine [cytosol] + Phosphate [cytosol]
   Genes: WP_084051316.1 and WP_084051317.1 and WP_084051318.1

48. Magnesium transport via ABC system, EC 3.6.3.2
   ATP [cytosol] + H2O [cytosol] + Magnesium [extracellular space] => ADP [cytosol] + H+ [cytosol] + Magnesium [cytosol] + Phosphate [cytosol]
   Genes: WP_084051032.1

49. Magnesium transport in/out via permease (no H+)
   Magnesium [extracellular space] => Magnesium [cytosol]
   Genes: WP_084050733.1

50. Manganese transport in via proton symport
   H+ [extracellular space] + Mn2+ [extracellular space] => H+ [cytosol] + Mn2+ [cytosol]
   Genes: WP_084048877.1

51. Nickel transport via ABC system, EC 3.6.3.24
   ATP [cytosol] + H2O [cytosol] + Nickel [extracellular space] => ADP [cytosol] + H+ [cytosol] + Nickel [cytosol] + Phosphate [cytosol]
   Genes: WP_084045615.1

52. Pdima translocase
   Phthiocerol dimycocerosate A (Mtb) [cytosol] => Phthiocerol dimycocerosate A (Mtb) [extracellular space]

53. Phosphate transport via ABC system, EC 3.6.3.27
   ATP [cytosol] + H2O [cytosol] + Phosphate [extracellular space] => ADP [cytosol] + H+ [cytosol] + 2 Phosphate [cytosol]
   Genes: WP_084049498.1

54. D-ribose transport via ABC system, EC 3.6.3.17
   ATP [cytosol] + H2O [cytosol] + D-Ribose [extracellular space] => ADP [cytosol] + H+ [cytosol] + Phosphate [cytosol] + D-Ribose [cytosol]
   Genes: WP_084048638.1 and WP_084048639.1 and WP_084049221.1

55. L-rhamnose transport (ATP-dependent)
   ATP [cytosol] + H2O [cytosol] + L-Rhamnose [extracellular space] => ADP [cytosol] + H+ [cytosol] + Phosphate [cytosol] + L-Rhamnose [cytosol]
   Genes: WP_084045581.1 and WP_084045582.1 and WP_084045583.1 and WP_084049429.1 and WP_084049430.1

56. Sulfoacetate transport via ABC system
   ATP [cytosol] + H2O [cytosol] + Sulfoacetate [extracellular space] => ADP [cytosol] + H+ [cytosol] + Phosphate [cytosol] + Sulfoacetate [cytosol]

57. Thymine transport inout via proton symport
   H+ [extracellular space] + Thymine [extracellular space] <=> H+ [cytosol] + Thymine [cytosol]

58. Trehalose  transport via ABC system
   ATP [cytosol] + H2O [cytosol] + Trehalose [extracellular space] => ADP [cytosol] + H+ [cytosol] + Phosphate [cytosol] + Trehalose [cytosol]
   Genes: WP_084048638.1 and WP_084048639.1 and WP_084049221.1

59. L-valine transport via ABC system
   ATP [cytosol] + H2O [cytosol] + L-Valine [extracellular space] => ADP [cytosol] + H+ [cytosol] + Phosphate [cytosol] + L-Valine [cytosol]
   Genes: WP_084045489.1 and WP_084046277.1 and WP_084049207.1 and WP_084049208.1 and WP_084049209.1

60. Xylotriose ABC transport
   ATP [cytosol] + H2O [cytosol] + Xylotriose [extracellular space] => ADP [cytosol] + H+ [cytosol] + Phosphate [cytosol] + Xylotriose [cytosol]

61. D-xylose transport via ABC system
   ATP [cytosol] + H2O [cytosol] + D-Xylose [extracellular space] => ADP [cytosol] + H+ [cytosol] + Phosphate [cytosol] + D-Xylose [cytosol]
   Genes: (WP_084045790.1 and WP_084051328.1 and WP_084051329.1) or (WP_084048638.1 and WP_084048639.1 and WP_084049221.1) or (WP_084045581.1 and WP_084045582.1 and WP_084045583.1 and WP_084049429.1 and WP_084049430.1)

62. Oligo-xylan ABC transport
   ATP [cytosol] + H2O [cytosol] + Xylan (4 backbone units, 1 glcur side chain) [extracellular space] => ADP [cytosol] + H+ [cytosol] + Phosphate [cytosol] + Xylan (4 backbone units, 1 glcur side chain) [cytosol]
   Genes: WP_084045581.1 and WP_084045582.1 and WP_084045583.1 and WP_084049429.1 and WP_084049430.1

63. Xylobiose ABC transport
   ATP [cytosol] + H2O [cytosol] + Xylobiose [extracellular space] => ADP [cytosol] + H+ [cytosol] + Phosphate [cytosol] + Xylobiose [cytosol]